Pathway: Bacterial secretion system - Prochlorococcus marinus MIT 9303
KEGG pathway pmf03070
Organism: Prochlorococcus marinus MIT 9303 (Prokaryotes > Bacteria > Cyanobacteriota > Prochlorococcus)
Genes are placed on KEGG's reference pathway by orthology. The organism may not use every step.
Class: Environmental Information Processing > Membrane transport

[Genes]
  P9303_00851: possible transporter component [K11003]
  P9303_01311: Hypothetical protein [K11003]
  P9303_00861: ABC transporter, multi drug efflux family protein [K11004]
  secD (P9303_16221): preprotein translocase subunit [K03072]
  secF (P9303_16231): preprotein translocase subunit [K03074]
  secE (P9303_27751): putative preprotein translocase, SecE subunit [K03073]
  secG (P9303_05071): conserved hypothetical protein [K03075]
  secY (P9303_23211): preprotein translocase SecY subunit [K03076]
  yidC (P9303_06091): Putative inner membrane protein [K03217]
  secA (P9303_01511): Preprotein translocase SecA subunit [K03070; EC 7.4.2.8]
  ftsY (P9303_00101): signal recognition particle docking protein FtsY [K03110]
  ffh (P9303_19561): signal recognition particle protein (SRP54) [K03106; EC 3.6.5.4]
  P9303_24611: mttA/Hcf106 family protein [K03116]
  tatC (P9303_06661): protein secretion component, Tat family protein [K03118]
